5-phospho-alpha-D-ribose 1-diphosphate biosynthesis in Trichormus variabilis ATCC 29413

Class: Metabolic intermediate biosynthesis. Proteins placed by automatic annotation (unreviewed entries).

Sub-pathway: 5-phospho-alpha-D-ribose 1-diphosphate from D-ribose 5-phosphate (route I)
Step 1 of 1: ribose-phosphate diphosphokinase (EC 2.7.6.1). Genes: prs (Ava_1994, Q3MBM0)
  D-ribose 5-phosphate + ATP = 5-phospho-alpha-D-ribose 1-diphosphate + AMP + H(+) [RHEA:15609]
